# Protein modification > acetylation > N-terminal acetylase (NatE)

Organism: Oropetium thomaeum
Source: MapMan bin assignment (PLAZA 5.0)

Genes assigned to this bin (1):
- Ot_Chr3_g19445

Identifier: 18.2.5
Parent bin: Protein modification > acetylation
